Phospholipid metabolism in Mycobacterium lacus

Class: Lipid metabolism. Proteins placed by automatic annotation (unreviewed entries).

Other members. Genes: pgsA2_1 (MLAC_17670, A0A1X1YGI5), pgsA2_2 (MLAC_26760, A0A7I7NL51)
